# Carbon fixation pathways in prokaryotes - Arthrobacter jiangjiafuii
KEGG pathway ajg00720
Organism: Arthrobacter jiangjiafuii (Prokaryotes > Bacteria > Actinomycetota > Arthrobacter)
Genes are placed on KEGG's reference pathway by orthology. The organism may not use every step.
Class: Metabolism > Energy metabolism

Phosphate acetyltransferase-acetate kinase pathway, acetyl-CoA => acetate (module M00579, complete in this genome)
1. Acetyl-CoA <=> Acetyl phosphate. Acetyl-CoA + Orthophosphate <=> CoA + Acetyl phosphate (R00230, EC 2.3.1.8). Catalysed by phosphate acetyltransferase: pta (KKR91_00695).
2. Acetyl phosphate <=> Acetate. ATP + Acetate <=> ADP + Acetyl phosphate (R00315, EC 2.7.2.1). Catalysed by acetate kinase: KKR91_00690.

Further reactions
Succinate <=> Fumarate. Quinone + Succinate <=> Hydroquinone + Fumarate (R02164, EC 1.3.5.1). Catalysed by succinate dehydrogenase flavoprotein subunit: KKR91_04505; succinate dehydrogenase iron-sulfur subunit: KKR91_04500; succinate dehydrogenase cytochrome b subunit: sdhC (KKR91_04515); succinate dehydrogenase membrane anchor subunit: KKR91_04510.
Fumarate <=> (S)-Malate. (S)-Malate <=> Fumarate + H2O (R01082, EC 4.2.1.2). Catalysed by fumarate hydratase, class II: KKR91_04755.
Acetoacetyl-CoA => Acetyl-CoA. 2 Acetyl-CoA <=> CoA + Acetoacetyl-CoA (R00238, EC 2.3.1.9). Catalysed by acetyl-CoA C-acetyltransferase: KKR91_09110, KKR91_13570, KKR91_15450.
Pyruvate => Oxaloacetate. ATP + Pyruvate + HCO3- <=> ADP + Orthophosphate + Oxaloacetate (R00344, EC 6.4.1.1). Catalysed by pyruvate carboxylase: KKR91_06440.
Succinate => Succinyl-CoA. ATP + Succinate + CoA <=> ADP + Orthophosphate + Succinyl-CoA (R00405, EC 6.2.1.5). Catalysed by succinyl-CoA synthetase alpha subunit: sucD (KKR91_02975); succinyl-CoA synthetase beta subunit: sucC (KKR91_02970).
2-Oxoglutarate => Isocitrate. Isocitrate + NADP+ <=> 2-Oxoglutarate + CO2 + NADPH + H+ (R00267, EC 1.1.1.42). Catalysed by isocitrate dehydrogenase: KKR91_04355.
Isocitrate => cis-Aconitate. Isocitrate <=> cis-Aconitate + H2O (R01900, EC 4.2.1.3). Catalysed by aconitate hydratase A / 2-methylisocitrate dehydratase: KKR91_06930.
cis-Aconitate => Citrate. Citrate <=> cis-Aconitate + H2O (R01325, EC 4.2.1.3). Catalysed by aconitate hydratase A / 2-methylisocitrate dehydratase: KKR91_06930.
Formate + Tetrahydrofolate => 10-Formyltetrahydrofolate. Tetrahydrofolate + Formate + ATP <=> ADP + Orthophosphate + 10-Formyltetrahydrofolate (R00943, EC 6.3.4.3). Catalysed by formate--tetrahydrofolate ligase: KKR91_16780.
10-Formyltetrahydrofolate => 5,10-Methenyltetrahydrofolate. 5,10-Methenyltetrahydrofolate + H2O <=> 10-Formyltetrahydrofolate + H+ (R01655, EC 3.5.4.9). Catalysed by methylenetetrahydrofolate dehydrogenase (NADP+) / methenyltetrahydrofolate cyclohydrolase: KKR91_04445.
5,10-Methenyltetrahydrofolate => 5,10-Methylenetetrahydrofolate. 5,10-Methylenetetrahydrofolate + NADP+ <=> 5,10-Methenyltetrahydrofolate + NADPH (R01220, EC 1.5.1.5). Catalysed by methylenetetrahydrofolate dehydrogenase (NADP+) / methenyltetrahydrofolate cyclohydrolase: KKR91_04445.
5,10-Methylenetetrahydrofolate => 5-Methyltetrahydrofolate. 5-Methyltetrahydrofolate + NAD+ <=> 5,10-Methylenetetrahydrofolate + NADH + H+ (R07168, EC 1.5.1.54). Catalysed by methylenetetrahydrofolate reductase (NADH): KKR91_04010.
Acetate => Acetyl-CoA. ATP + Acetate + CoA <=> AMP + Diphosphate + Acetyl-CoA (R00235, EC 6.2.1.1). Catalysed by acetyl-CoA synthetase: acs (KKR91_00890), KKR91_09720, acs (KKR91_14845).

Modules complete in this genome
Phosphate acetyltransferase-acetate kinase pathway, acetyl-CoA => acetate (M00579)
